A KEGG organism pathway
Organism: Encephalitozoon romaleae (Eukaryotes > Fungi > Fungi incertae sedis > Microsporidia)
Projected from a reference pathway through KEGG orthologs, so not all of it need apply to this organism.

[Reactions]
- Pyruvate + Thiamin diphosphate => 2-(alpha-Hydroxyethyl)thiamine diphosphate. Pyruvate + Thiamin diphosphate <=> 2-(alpha-Hydroxyethyl)thiamine diphosphate + CO2 (R00014, EC 1.2.4.1). Catalysed by pyruvate dehydrogenase E1 component subunit alpha: EROM_091460; pyruvate dehydrogenase E1 component subunit beta: EROM_041150.
- 2-(alpha-Hydroxyethyl)thiamine diphosphate + Enzyme N6-(lipoyl)lysine <=> [Dihydrolipoyllysine-residue acetyltransferase] S-acetyldihydrolipoyllysine + Thiamin diphosphate (R03270, EC 1.2.4.1). Catalysed by pyruvate dehydrogenase E1 component subunit alpha: EROM_091460; pyruvate dehydrogenase E1 component subunit beta: EROM_041150.
- Phosphoenolpyruvate => Pyruvate. ATP + Pyruvate <=> ADP + Phosphoenolpyruvate (R00200, EC 2.7.1.40). Catalysed by pyruvate kinase: EROM_091040.
- Acetate <=> Acetyl adenylate. ATP + Acetate <=> Diphosphate + Acetyl adenylate (R00316, EC 6.2.1.1). Catalysed by acetyl-CoA synthetase: EROM_050280.
- Acetyl adenylate <=> Acetyl-CoA. Acetyl adenylate + CoA <=> AMP + Acetyl-CoA (R00236, EC 6.2.1.1). Catalysed by acetyl-CoA synthetase: EROM_050280.
- Phosphoenolpyruvate => Pyruvate. Nucleoside triphosphate + Pyruvate <=> NDP + Phosphoenolpyruvate (R02320, EC 2.7.1.40). Catalysed by pyruvate kinase: EROM_091040.
- (R)-S-Lactoylglutathione => (R)-Lactate. (R)-S-Lactoylglutathione + H2O <=> Glutathione + (R)-Lactate (R01736, EC 3.1.2.6). Catalysed by hydroxyacylglutathione hydrolase: EROM_020500.

Name of this pathway: Pyruvate metabolism - Encephalitozoon romaleae
KEGG pathway ero00620
Class: Metabolism > Carbohydrate metabolism
